A KEGG organism pathway
Organism: Pseudomonas taiwanensis (Prokaryotes > Bacteria > other Gammaproteobacteria > Pseudomonas)
The steps and any description are KEGG's general ones. This genome's genes are matched to them by orthology.

Reactions:
* 1D-myo-Inositol 3-phosphate => myo-Inositol. 1D-myo-Inositol 3-phosphate + H2O <=> myo-Inositol + Orthophosphate (R01187, EC 3.1.3.25). Catalysed by myo-inositol-1(or 4)-monophosphatase: ICN73_02210.
* Inositol 1-phosphate => myo-Inositol. Inositol 1-phosphate + H2O <=> myo-Inositol + Orthophosphate (R01185, EC 3.1.3.25). Catalysed by myo-inositol-1(or 4)-monophosphatase: ICN73_02210.
* 3-Oxopropanoate => Acetyl-CoA. 3-Oxopropanoate + CoA + NAD+ <=> Acetyl-CoA + CO2 + NADH + H+ (R00705, EC 1.2.1.18, 1.2.1.27). Catalysed by malonate-semialdehyde dehydrogenase (acetylating) / methylmalonate-semialdehyde dehydrogenase: ICN73_03475, ICN73_10480, ICN73_16870.
* 3-Oxopropanoate => Acetyl-CoA. 3-Oxopropanoate + CoA + NADP+ <=> Acetyl-CoA + CO2 + NADPH + H+ (R00706, EC 1.2.1.18). Catalysed by malonate-semialdehyde dehydrogenase (acetylating) / methylmalonate-semialdehyde dehydrogenase: ICN73_03475, ICN73_10480, ICN73_16870.
* Glycerone phosphate => D-Glyceraldehyde 3-phosphate. D-Glyceraldehyde 3-phosphate <=> Glycerone phosphate (R01015, EC 5.3.1.1). Catalysed by triosephosphate isomerase (TIM): ICN73_10195.
* myo-Inositol 4-phosphate => myo-Inositol. myo-Inositol 4-phosphate + H2O <=> myo-Inositol + Orthophosphate (R01186, EC 3.1.3.25). Catalysed by myo-inositol-1(or 4)-monophosphatase: ICN73_02210.

The pathway described above: Inositol phosphate metabolism - Pseudomonas taiwanensis
KEGG pathway ptai00562
Class: Metabolism > Carbohydrate metabolism
